Isoleucine, leucine, valine biosynthesis in Dokdonia 4H-3-7-5

Genome GCF_000212355.1 (Bacteroidota); 10 of 11 orthologous groups present.

- IlvA, Threonine deaminase (COG1171; EC 4.3.1.19): KRODI_RS01630 (WP_013749826.1, 421 aa)
- IlvB, Acetolactate synthase large subunit (COG0028; EC 2.2.1.6): KRODI_RS01645 (WP_013749829.1, 574 aa)
- IlvH, Acetolactate synthase small subunit (COG0440; EC 2.2.1.6): KRODI_RS01640 (WP_013749828.1, 185 aa)
- IlvC, Ketol-acid reductoisomerase (COG0059; EC 1.1.1.86): KRODI_RS01635 (WP_013749827.1, 490 aa)
- IlvD, Dihydroxyacid dehydratase (COG0129; EC 4.2.1.9): KRODI_RS01650 (WP_013749830.1, 559 aa)
- LeuA, Isopropylmalate synthase (COG0119; EC 2.3.3.13): KRODI_RS10970 (WP_083811816.1, 390 aa), KRODI_RS14225 (WP_013752321.1, 288 aa)
- LeuC, 3-isopropylmalate dehydratase large subunit (COG0065; EC 4.2.1.33): KRODI_RS10965 (WP_013751669.1, 461 aa)
- LeuD, 3-isopropylmalate dehydratase small subunit (COG0066; EC 4.2.1.33): KRODI_RS10960 (WP_013751668.1, 204 aa)
- IlvE, Branched-chain amino acid aminotransferase (COG0115; EC 2.6.1.42): KRODI_RS01455 (WP_013749792.1, 281 aa), KRODI_RS03605 (WP_013750212.1, 354 aa)
- AspB, Alanine aminotransferase (COG0436; EC 2.6.1.2): KRODI_RS02515 (WP_013749999.1, 380 aa), KRODI_RS04770 (WP_013750446.1, 380 aa), KRODI_RS08940 (WP_041295873.1, 396 aa), KRODI_RS09345 (WP_013751359.1, 394 aa)
Not found in this genome: TyrB (COG1448)
